A KEGG organism pathway
Organism: Mycoplasma cottewii (Prokaryotes > Bacteria > Mycoplasmatota > Mycoplasma)
The steps and any description are KEGG's general ones. This genome's genes are matched to them by orthology.

## Reaction sequence 1 (genes listed for only part of it)
(1) L-Methionine => S-Adenosyl-L-methionine. Orthophosphate + Diphosphate + S-Adenosyl-L-methionine <=> ATP + L-Methionine + H2O (R00177, EC 2.5.1.6). Catalysed by S-adenosylmethionine synthetase: metK (NX779_03190).
(2) S-Adenosyl-L-methionine => S-Adenosyl-L-homocysteine. S-Adenosyl-L-methionine + DNA cytosine <=> S-Adenosyl-L-homocysteine + 5-Methylcytosine in DNA (R04858, EC 2.1.1.37). Catalysed by DNA (cytosine-5)-methyltransferase 1: NX779_02835, NX779_03385.
(3) S-Adenosyl-L-homocysteine => L-Homocysteine. Reaction R00192. No gene is listed for this step.
(4) L-Serine + L-Homocysteine => L-Cystathionine. Reaction R01290. No gene is listed for this step.

## Further reactions
- 5'-Methylthioadenosine => 5-Methylthio-D-ribose. 5'-Methylthioadenosine + H2O <=> Adenine + 5-Methylthio-D-ribose (R01401, EC 3.2.2.9). Catalysed by adenosylhomocysteine nucleosidase: mtnN (NX779_01940).
- L-Cystathionine => L-Homocysteine. L-Cystathionine + H2O <=> L-Homocysteine + Ammonia + Pyruvate (R01286, EC 4.4.1.13). Catalysed by cysteine-S-conjugate beta-lyase: NX779_04010.
- S-Adenosyl-L-homocysteine => S-Ribosyl-L-homocysteine. S-Adenosyl-L-homocysteine + H2O <=> S-Ribosyl-L-homocysteine + Adenine (R00194, EC 3.2.2.9). Catalysed by adenosylhomocysteine nucleosidase: mtnN.
- L-Cysteine <=> Pyruvate. L-Cysteine + H2O <=> Hydrogen sulfide + Pyruvate + Ammonia (R00782, EC 4.4.1.13). Catalysed by cysteine-S-conjugate beta-lyase: NX779_04010.
- Mercaptopyruvate => 3-Mercaptolactate. 3-Mercaptolactate + NAD+ <=> Mercaptopyruvate + NADH + H+ (R03104, EC 1.1.1.27). Catalysed by L-lactate dehydrogenase: NX779_00380.
- L-Cystine => Thiocysteine. L-Cystine + H2O <=> Pyruvate + Ammonia + Thiocysteine (R02408, EC 4.4.1.13). Catalysed by cysteine-S-conjugate beta-lyase: NX779_04010.

This pathway is Cysteine and methionine metabolism - Mycoplasma cottewii.
KEGG pathway mcot00270
Class: Metabolism > Amino acid metabolism
